Path2Models BMID000000142267: Polycyclic aromatic hydrocarbon degradation
Organism: Modestobacter marinus
2 reactions and 5 genes.
The model assigns no subsystems; reactions are grouped by the KEGG pathway of their KEGG reaction, so a group may be only a fragment of its pathway. Arrows are two-way because the pipeline did not curate directions.

1. Protocatechuate:oxygen 3,4-oxidoreductase (decyclizing) (MNXR4119_i), EC 1.13.11.3
   2 H(+) + 3-carboxy-cis,cis-muconate(3-) ⇌ 3,4-dihydroxybenzoate + dioxygen  (intracellular)
   Genes: MODMU_5107 or MODMU_5108

2. Protocatechuate:oxygen 4,5-oxidoreductase (decyclizing) (MNXR56771_i), EC 1.13.11.8
   H(+) + 4-Carboxy-2-hydroxymuconate semialdehyde ⇌ 3,4-dihydroxybenzoate + dioxygen  (intracellular)
   Genes: MODMU_2843 or MODMU_2844 or MODMU_3384

Genes: MODMU_5107, MODMU_5108, MODMU_2843, MODMU_2844, MODMU_3384